Coenzyme F420 biosynthesis in Marinomonas pollencensis

Class: Cofactor biosynthesis. Proteins placed by automatic annotation (unreviewed entries).

Member: 3-phospho-D-glycerate guanylyltransferase (EC 2.7.7.106). Genes: fbiD (DFP81_104148, A0A3E0DNE3)
  (2R)-3-phosphoglycerate + GTP + H(+) = 3-[(R)-glyceryl]-diphospho-5'-guanosine + diphosphate [RHEA:63440]
